A KEGG organism pathway
Organism: Marinomonas rhizomae (Prokaryotes > Bacteria > other Gammaproteobacteria > Marinomonas)
Projected from a reference pathway through KEGG orthologs, so not all of it need apply to this organism.
Only part of this genome's gene assignments is listed here.

Reactions
gamma-L-Glutamyl-L-cysteine => Glutathione. ATP + gamma-L-Glutamyl-L-cysteine + Glycine <=> ADP + Orthophosphate + Glutathione (R00497, EC 6.3.2.3). Catalysed by glutathione synthase: gshB (KDW99_19655).
NADPH + Glutathione disulfide => NADP+ + Glutathione. 2 Glutathione + NADP+ <=> Glutathione disulfide + NADPH + H+ (R00115, EC 1.8.1.7). Catalysed by glutathione reductase (NADPH): gorA (KDW99_10870).
Glutathione => Glutathione disulfide. Hydrogen peroxide + 2 Glutathione <=> Glutathione disulfide + 2 H2O (R00274, EC 1.11.1.9). Catalysed by glutathione peroxidase: KDW99_08515.
Glutathione => Cys-Gly + L-Glutamate. Glutathione + H2O <=> Cys-Gly + L-Glutamate (R00494, EC 3.4.19.13). Catalysed by gamma-glutamyltranspeptidase / glutathione hydrolase: ggt (KDW99_04250).
Cys-Gly => Glycine + L-Cysteine. Cys-Gly + H2O <=> L-Cysteine + Glycine (R00899, EC 3.4.11.2). Catalysed by aminopeptidase N: pepN (KDW99_09860).
Glutathione + L-Amino acid => (5-L-Glutamyl)-L-amino acid + Cys-Gly. Glutathione + L-Amino acid <=> Cys-Gly + (5-L-Glutamyl)-L-amino acid (R01262, EC 2.3.2.2). Catalysed by gamma-glutamyltranspeptidase / glutathione hydrolase: ggt.
Spermidine + Glutathione => Glutathionylspermidine. ATP + Glutathione + Spermidine <=> ADP + Orthophosphate + Glutathionylspermidine (R01917, EC 6.3.1.8). Catalysed by glutathionylspermidine amidase/synthetase: gss (KDW99_00965).
Glutathionylspermidine => Spermidine + Glutathione. Glutathionylspermidine + H2O <=> Glutathione + Spermidine (R01918, EC 3.5.1.78). Catalysed by glutathionylspermidine amidase/synthetase: gss.
R-S-Glutathione => R-S-Cysteinylglycine + L-Glutamate. R-S-Glutathione + H2O <=> R-S-Cysteinylglycine + L-Glutamate (R03916, EC 2.3.2.2). Catalysed by gamma-glutamyltranspeptidase / glutathione hydrolase: ggt.
R-S-Cysteinylglycine => S-Substituted L-cysteine + Glycine. R-S-Cysteinylglycine + H2O <=> S-Substituted L-cysteine + Glycine (R04951, EC 3.4.11.2). Catalysed by aminopeptidase N: pepN.
NADP+ => NADPH. Isocitrate + NADP+ <=> 2-Oxoglutarate + CO2 + NADPH + H+ (R00267, EC 1.1.1.42). Catalysed by isocitrate dehydrogenase: KDW99_14815.
NADP+ => NADPH. 6-Phospho-D-gluconate + NADP+ <=> D-Ribulose 5-phosphate + CO2 + NADPH + H+ (R01528, EC 1.1.1.44). Catalysed by 6-phosphogluconate dehydrogenase: gndA (KDW99_15870).
NADP+ => NADPH. beta-D-Glucose 6-phosphate + NADP+ <=> D-Glucono-1,5-lactone 6-phosphate + NADPH + H+ (R02736, EC 1.1.1.363, 1.1.1.49). Catalysed by glucose-6-phosphate 1-dehydrogenase: zwf (KDW99_16435).

This pathway is Glutathione metabolism - Marinomonas rhizomae.
KEGG pathway mrhi00480
Class: Metabolism > Metabolism of other amino acids
